Pentose phosphate pathway - Bifidobacterium scardovii
KEGG pathway bsca00030
Organism: Bifidobacterium scardovii (Prokaryotes > Bacteria > Actinomycetota > Bifidobacterium)
The steps and any description are KEGG's general ones. This genome's genes are matched to them by orthology.
Class: Metabolism > Carbohydrate metabolism

The pentose phosphate pathway is a process of glucose turnover that produces NADPH as reducing equivalents and pentoses as essential parts of nucleotides. There are two different phases in the pathway. One is irreversible oxidative phase in which glucose-6P is converted to ribulose-5P by oxidative decarboxylation, and NADPH is generated. The other is reversible non-oxidative phase in which phosphorylated sugars are interconverted to generate xylulose-5P, ribulose-5P, and ribose-5P. Phosphoribosyl pyrophosphate (PRPP) formed from ribose-5P is an activated compound used in the biosynthesis of histidine and purine/pyrimidine nucleotides. This pathway map also shows the Entner-Doudoroff pathway where 6-P-gluconate is dehydrated and then cleaved into pyruvate and glyceraldehyde-3P.

Pentose phosphate pathway (Pentose phosphate cycle) (module M00004, complete in this genome):
Step 1: beta-D-Glucose 6-phosphate => D-Glucono-1,5-lactone 6-phosphate. beta-D-Glucose 6-phosphate + NADP+ <=> D-Glucono-1,5-lactone 6-phosphate + NADPH + H+ (R02736, EC 1.1.1.363, 1.1.1.49). Catalysed by glucose-6-phosphate 1-dehydrogenase: BBSC_2031. Alternatively: beta-D-Glucose 6-phosphate + NAD+ <=> D-Glucono-1,5-lactone 6-phosphate + NADH + H+ (R10907, EC 1.1.1.363). Catalysed by glucose-6-phosphate 1-dehydrogenase: BBSC_2031.
Step 2: D-Glucono-1,5-lactone 6-phosphate => 6-Phospho-D-gluconate. D-Glucono-1,5-lactone 6-phosphate + H2O <=> 6-Phospho-D-gluconate (R02035, EC 3.1.1.31). Catalysed by 6-phosphogluconolactonase: BBSC_2033; 6-phosphogluconolactonase: BBSC_0792.
Step 3: 6-Phospho-D-gluconate => D-Ribulose 5-phosphate. 6-Phospho-D-gluconate + NADP+ <=> D-Ribulose 5-phosphate + CO2 + NADPH + H+ (R01528, EC 1.1.1.44). Catalysed by 6-phosphogluconate dehydrogenase: BBSC_0025, BBSC_2035. Alternatively: 6-Phospho-D-gluconate + NAD+ <=> D-Ribulose 5-phosphate + CO2 + NADH + H+ (R10221, EC 1.1.1.343). Catalysed by 6-phosphogluconate dehydrogenase: BBSC_0025, BBSC_2035.
Step 4: D-Ribulose 5-phosphate <=> D-Xylulose 5-phosphate (R01529, EC 5.1.3.1). Catalysed by ribulose-phosphate 3-epimerase: BBSC_1331.
Step 5: From the product of step 3: D-Ribulose 5-phosphate <=> D-Ribose 5-phosphate. D-Ribose 5-phosphate <=> D-Ribulose 5-phosphate (R01056, EC 5.3.1.6). Catalysed by ribose 5-phosphate isomerase A: BBSC_0567.
Step 6: D-Ribose 5-phosphate + D-Xylulose 5-phosphate <=> Sedoheptulose 7-phosphate + D-Glyceraldehyde 3-phosphate. Sedoheptulose 7-phosphate + D-Glyceraldehyde 3-phosphate <=> D-Ribose 5-phosphate + D-Xylulose 5-phosphate (R01641, EC 2.2.1.1). Catalysed by transketolase: BBSC_1462.
Step 7: Sedoheptulose 7-phosphate + D-Glyceraldehyde 3-phosphate <=> D-Erythrose 4-phosphate + D-Fructose 6-phosphate (R08575, EC 2.2.1.2). Catalysed by transaldolase: BBSC_1463.
Step 8: D-Erythrose 4-phosphate + D-Xylulose 5-phosphate <=> D-Fructose 6-phosphate + D-Glyceraldehyde 3-phosphate. D-Fructose 6-phosphate + D-Glyceraldehyde 3-phosphate <=> D-Erythrose 4-phosphate + D-Xylulose 5-phosphate (R01067, EC 2.2.1.1). Catalysed by transketolase: BBSC_1462.
Step 9: D-Fructose 6-phosphate <=> alpha-D-Glucose 6-phosphate. alpha-D-Glucose 6-phosphate <=> D-Fructose 6-phosphate (R13199, EC 5.3.1.9). Catalysed by glucose-6-phosphate isomerase: BBSC_2153.
Step 10: alpha-D-Glucose 6-phosphate <=> beta-D-Glucose 6-phosphate (R02739, EC 5.3.1.9). Catalysed by glucose-6-phosphate isomerase: BBSC_2153.

Further reactions:
- D-Fructose 1,6-bisphosphate <=> D-Glyceraldehyde 3-phosphate. D-Fructose 1,6-bisphosphate <=> Glycerone phosphate + D-Glyceraldehyde 3-phosphate (R01068, EC 4.1.2.13). Catalysed by fructose-bisphosphate aldolase, class II: BBSC_0136.
- D-Ribose 5-phosphate <=> 5-Phospho-alpha-D-ribose 1-diphosphate. ATP + D-Ribose 5-phosphate <=> AMP + 5-Phospho-alpha-D-ribose 1-diphosphate (R01049, EC 2.7.6.1). Catalysed by ribose-phosphate pyrophosphokinase: BBSC_0246, BBSC_1106.
- 2-Dehydro-3-deoxy-D-gluconate => 2-Dehydro-3-deoxy-6-phospho-D-gluconate. ATP + 2-Dehydro-3-deoxy-D-gluconate <=> ADP + 2-Dehydro-3-deoxy-6-phospho-D-gluconate (R01541, EC 2.7.1.45). Catalysed by 2-dehydro-3-deoxygluconokinase: BBSC_0798.
- D-Xylulose 5-phosphate => D-Glyceraldehyde 3-phosphate. D-Xylulose 5-phosphate + Orthophosphate <=> Acetyl phosphate + D-Glyceraldehyde 3-phosphate + H2O (R01621, EC 4.1.2.9). Catalysed by xylulose-5-phosphate/fructose-6-phosphate phosphoketolase: BBSC_1160.
- alpha-D-Glucose 6-phosphate <=> beta-D-Fructose 6-phosphate (R02740, EC 5.3.1.9). Catalysed by glucose-6-phosphate isomerase: BBSC_2153.
- D-Gluconic acid => 6-Phospho-D-gluconate. ATP + D-Gluconic acid <=> ADP + 6-Phospho-D-gluconate (R01737, EC 2.7.1.12). Catalysed by gluconokinase: BBSC_0023.
- D-Ribose <=> D-Ribose 5-phosphate. ATP + D-Ribose <=> ADP + D-Ribose 5-phosphate (R01051, EC 2.7.1.15). Catalysed by ribokinase: BBSC_1939, BBSC_1947.
- alpha-D-Ribose 1-phosphate <=> D-Ribose 5-phosphate (R01057, EC 5.4.2.2). Catalysed by phosphoglucomutase: BBSC_0573.
- Deoxyribose <=> 2-Deoxy-D-ribose 5-phosphate. 2-Deoxy-D-ribose 5-phosphate + ADP <=> Deoxyribose + ATP (R02750, EC 2.7.1.15). Catalysed by ribokinase: BBSC_1939, BBSC_1947.

Modules complete in this genome:
- Pentose phosphate pathway (Pentose phosphate cycle) (M00004)
- PRPP biosynthesis, ribose-5P => PRPP (M00005)
- Pentose phosphate pathway, oxidative phase, glucose-6P => ribulose-5P (M00006)
- Pentose phosphate pathway, non-oxidative phase, fructose-6P => ribose-5P (M00007)
